One subsystem of AGORA2 Ruminococcus albus 8, a genome-scale metabolic model of Ruminococcus albus 8, version 2.01: 5 reactions and 6 genes.

1. 6-phospho-3-hexuloisomerase, EC 5.3.1.27
   D-arabino-6-Phospho-hex-3-ulose <-> D-Fructose 6-phosphate  (cytosol)
   Genes: WP_002850411.1

2. Coenzyme F420 hydrogenase, EC 1.12.98.1
   Coenzyme F420 [cytosol] + Hydrogen [cytosol] + 2 H+ [cytosol] -> Reduced coenzyme F420 [cytosol] + 2 H+ [extracellular space]
   Genes: WP_002852381.1

3. alpha,beta-Dihydroxyethyl-TPP:formaldehyde glycolaldehydetransferase
   alpha,beta-Dihydroxyethyl-ThDP + formaldehyde <-> glycerone + H+ + Thiamine diphosphate  (cytosol)
   Genes: WP_002849835.1 or WP_002852336.1

4. D-Xylulose-5-phosphate:formaldehyde glycolaldehydetransferase
   formaldehyde + D-xylulose 5-phosphate(2-) <-> glycerone + Glyceraldehyde 3-phosphate  (cytosol)
   Genes: WP_002849835.1 or WP_002852336.1

5. Sulfopyruvate decarboxylase
   3-Sulfopyruvate -> CO2 + Sulfoacetaldehyde  (cytosol)
   Genes: WP_002848346.1 or CUS_RS05785

Subsystem: Methane metabolism